ENSRNOG00000066949
Organism: Rattus norvegicus (translated from human by orthology)
Evidence: text mining, prediction, high-throughput screens or automatic expansion of pathway diagrams; not curated as such by hand
Identifier: A0A8I6AEK3

Text-mined or predicted regulation:
Transcription factors without a cited paper, each regulates transcription of ENSRNOG00000066949: A0A8I5ZMQ8, Fos, Foxa1, Foxp1, Tfap2c [PAZAR, DoRothEA confidence D]; A6JIQ4, Ebf1, Ep300, Spi1, Yy1 [ENCODE-distal]; Egr1 [ENCODE-distal, PAZAR, DoRothEA confidence D]